Mycolic acid biosynthesis in Mycolicibacterium sphagni

Class: Lipid metabolism. Proteins placed by automatic annotation (unreviewed entries).

Member: enoyl-[acyl-carrier-protein] reductase (NADH) (EC 1.3.1.9). Genes: CG716_07815 (A0A255DUS4)
  a 2,3-saturated acyl-CoA + NAD(+) = a (2E)-enoyl-CoA + NADH + H(+) [RHEA:18177]
  a 2,3-saturated acyl-[ACP] + NAD(+) = a (2E)-enoyl-[ACP] + NADH + H(+) [RHEA:10240]
Other members. Genes: CG716_22360 (A0A255DCM4), CG716_22355 (A0A255DHJ8)
